alpha-Linolenic acid metabolism - Picrophilus oshimae
KEGG pathway pto00592
Organism: Picrophilus oshimae (Prokaryotes > Archaea > Thermoplasmatota > Picrophilus)
The steps and any description are KEGG's general ones. This genome's genes are matched to them by orthology.
Class: Metabolism > Lipid metabolism

[Reactions]
3-Oxo-OPC8-CoA => OPC6-CoA. OPC6-CoA + Acetyl-CoA <=> CoA + 3-Oxo-OPC8-CoA (R07891, EC 2.3.1.16). Catalysed by acetyl-CoA acyltransferase: PTO1023.
3-Oxo-OPC6-CoA => OPC4-CoA. OPC4-CoA + Acetyl-CoA <=> CoA + 3-Oxo-OPC6-CoA (R07895, EC 2.3.1.16). Catalysed by acetyl-CoA acyltransferase: PTO1023.
3-Oxo-OPC4-CoA => (+)-7-Isojasmonic acid CoA. (+)-7-Isojasmonic acid CoA + Acetyl-CoA <=> CoA + 3-Oxo-OPC4-CoA (R07899, EC 2.3.1.16). Catalysed by acetyl-CoA acyltransferase: PTO1023.
